Organism: Lichenicola cladoniae. Proteins placed by automatic annotation (unreviewed entries).

Member: cytochrome-c oxidase (EC 7.1.1.9). Genes: ctaD (HN018_20735, A0A6M8HUX8)
  4 Fe(II)-[cytochrome c] + O2 + 8 H(+)(in) = 4 Fe(III)-[cytochrome c] + 2 H2O + 4 H(+)(out) [RHEA:11436]

Pathway: oxidative phosphorylation (energy metabolism) in Lichenicola cladoniae.
